Fatty acid biosynthesis in Cupriavidus alkaliphilus

Class: Lipid metabolism. Proteins placed by automatic annotation (unreviewed entries).

Member: enoyl-[acyl-carrier-protein] reductase (NADH) (EC 1.3.1.9). Genes: FHX61_000902 (A0A1C3UL71)
  a 2,3-saturated acyl-[ACP] + NAD(+) = a (2E)-enoyl-[ACP] + NADH + H(+) [RHEA:10240]
Member: beta-ketoacyl-[acyl-carrier-protein] synthase III (EC 2.3.1.180). Genes: fabH (FHX61_000784, A0A7W4V6Z9)
  malonyl-[ACP] + acetyl-CoA + H(+) = 3-oxobutanoyl-[ACP] + CO2 + CoA [RHEA:12080]
Member: 3-oxoacyl-[acyl-carrier-protein] reductase (EC 1.1.1.100). Genes: FHX61_000786 (A0A7W4V6X4)
  a (3R)-hydroxyacyl-[ACP] + NADP(+) = a 3-oxoacyl-[ACP] + NADPH + H(+) [RHEA:17397]
Member: beta-ketoacyl-[acyl-carrier-protein] synthase I (EC 2.3.1.41); beta-ketoacyl-[acyl-carrier-protein] synthase II (EC 2.3.1.179). Genes: FHX61_000788 (A0A7W4V6V7)
  a fatty acyl-[ACP] + malonyl-[ACP] + H(+) = a 3-oxoacyl-[ACP] + holo-[ACP] + CO2 [RHEA:22836]
  (9Z)-hexadecenoyl-[ACP] + malonyl-[ACP] + H(+) = 3-oxo-(11Z)-octadecenoyl-[ACP] + holo-[ACP] + CO2 [RHEA:55040]
Other members. Genes: FHX61_000120 (A0A1C3TVZ7), acpP (FHX61_000787, A0A1C3UMK1)
